Organism: Melittangium boletus DSM 14713. Proteins placed by automatic annotation (unreviewed entries).

Sub-pathway: 2-hydroxy-3-oxobutyl phosphate from D-ribulose 5-phosphate
Step 1 of 1: 3,4-dihydroxy-2-butanone-4-phosphate synthase (EC 4.1.99.12). Genes: ribB (MEBOL_005973, A0A250IML6)
  D-ribulose 5-phosphate = (2S)-2-hydroxy-3-oxobutyl phosphate + formate + H(+) [RHEA:18457]

Sub-pathway: 5-amino-6-(D-ribitylamino)uracil from GTP
Step 1 of 4: GTP cyclohydrolase II (EC 3.5.4.25). Genes: ribA (MEBOL_005784, A0A250IMA2), ribA (MEBOL_006207, A0A250IN68)
  GTP + 4 H2O = 2,5-diamino-6-hydroxy-4-(5-phosphoribosylamino)-pyrimidine + formate + 2 phosphate + 3 H(+) [RHEA:23704]
Step 2 of 4: diaminohydroxyphosphoribosylaminopyrimidine deaminase (EC 3.5.4.26); 5-amino-6-(5-phosphoribosylamino)uracil reductase (EC 1.1.1.193). Genes: MEBOL_005970 (A0A250IML7)
  2,5-diamino-6-hydroxy-4-(5-phosphoribosylamino)-pyrimidine + H2O + H(+) = 5-amino-6-(5-phospho-D-ribosylamino)uracil + NH4(+) [RHEA:21868]
  5-amino-6-(5-phospho-D-ribitylamino)uracil + NADP(+) = 5-amino-6-(5-phospho-D-ribosylamino)uracil + NADPH + H(+) [RHEA:17845]

Sub-pathway: riboflavin from 2-hydroxy-3-oxobutyl phosphate and 5-amino-6-(D-ribitylamino)uracil
Step 1 of 2: 6,7-dimethyl-8-ribityllumazine synthase (EC 2.5.1.78). Genes: ribH (MEBOL_005974, A0A250IL70)
  (2S)-2-hydroxy-3-oxobutyl phosphate + 5-amino-6-(D-ribitylamino)uracil = 6,7-dimethyl-8-(1-D-ribityl)lumazine + phosphate + 2 H2O + H(+) [RHEA:26152]

Not placed at a step:
Other members. Genes: MEBOL_003925 (A0A250IF44)

Pathway: riboflavin biosynthesis (cofactor biosynthesis) in Melittangium boletus DSM 14713.
